RNA polymerase - Parascardovia denticolens
KEGG pathway pdo03020
Organism: Parascardovia denticolens (Prokaryotes > Bacteria > Actinomycetota > Parascardovia)
The steps and any description are KEGG's general ones. This genome's genes are matched to them by orthology.
Class: Genetic Information Processing > Transcription

[Genes]
PSDT_1301: DNA-directed RNA polymerase beta subunit [K03043; EC 2.7.7.6]
PSDT_1300: DNA-directed RNA polymerase beta' subunit [K03046; EC 2.7.7.6]
PSDT_1314: DNA-directed RNA polymerase alpha subunit [K03040; EC 2.7.7.6]
PSDT_1298: DNA-directed RNA polymerase omega subunit [K03060; EC 2.7.7.6]
